Other types of O-glycan biosynthesis - Oxyura jamaicensis (ruddy duck)
KEGG pathway oja00514
Organism: Oxyura jamaicensis (ruddy duck) (Eukaryotes > Animals > Birds > Anseriformes)
Derived from the reference map by orthology, which does not show that the pathway is active here.
Only part of this genome's gene assignments is listed here.
Class: Metabolism > Glycan biosynthesis and metabolism

[Reactions]
UDP-alpha-D-galactose + Procollagen 5-hydroxy-L-lysine <=> UDP + 5-(D-Galactosyloxy)-L-lysine-procollagen (R03380, EC 2.4.1.50). Catalysed by collagen beta-1,O-galactosyltransferase: COLGALT2 (118170482).
UDP-D-galactose + Tn antigen <=> UDP + Thomsen-Friedenreich antigen (R05908, EC 2.4.1.122). Catalysed by glycoprotein-N-acetylgalactosamine 3-beta-galactosyltransferase: C1GALT1 (118162053).
Dolichyl phosphate D-mannose + [Protein]-L-serine <=> Dolichyl phosphate + G13027 (R07620, EC 2.4.1.109). Catalysed by dolichyl-phosphate-mannose-protein mannosyltransferase: POMT2 (118167797), POMT1 (118175278).
GDP-L-fucose + [Protein]-L-serine <=> GDP + G13052 (R09295, EC 2.4.1.221). Catalysed by peptide-O-fucosyltransferase: POFUT2 (118170218), POFUT1 (118176641).
UDP-N-acetyl-D-glucosamine + G13052 <=> UDP + G13053 (R09296, EC 2.4.1.222). Catalysed by fringe: MFNG (118156296), LFNG (118174301), RFNG (118176015).
CMP-N-acetylneuraminate + G13054 <=> CMP + G05914 (R09297, EC 2.4.3.6). Catalysed by N-acetyllactosaminide alpha-2,3-sialyltransferase (sialyltransferase 6): ST3GAL3 (118171077).
CMP-N-acetylneuraminate + G13054 <=> CMP + G10982 (R09298, EC 2.4.3.1). Catalysed by beta-galactoside alpha-2,6-sialyltransferase (sialyltransferase 2): ST6GAL2 (118161495).
UDP-D-galactose + G13053 <=> UDP + G13054 (R09299, EC 2.4.1.-). Catalysed by beta-1,4-galactosyltransferase 1: B4GALT1 (118156420); beta-1,4-galactosyltransferase 2: B4GALT2 (118171079); beta-1,4-galactosyltransferase 3: B4GALT3 (118159946), 118160254.
UDP-N-acetyl-D-glucosamine + [Protein]-L-serine <=> UDP + G12573 (R09304, EC 2.4.1.255). Catalysed by EGF domain-specific O-GlcNAc transferase: EOGT (118173101).
UDP-D-glucose + [Protein]-L-serine <=> UDP + G13051 (R09315, EC 2.4.1.376). Catalysed by EGF-domain serine glucosyl/xylosyltransferase: POGLUT1 (118160517).
UDP-D-glucose + G13052 <=> UDP + G10981 (R09316, EC 2.4.1.-). Catalysed by UDP-glucose:O-linked fucose beta-1,3-glucosyltransferase: B3GLCT (118166209).
UDP-D-xylose + G03532 <=> UDP + G10913 (R12637, EC 2.4.2.62). Catalysed by xylosyl alpha-1,3-xylosyltransferase: XXYLT1 (118171541).
